Clusters of the STRING functional association network
Organism: Kalmanozyma brasiliensis GHG001

Mixed, incl. Xylosyltransferase activity, and Transport of organic anions: V5E396_KALBG, V5ECG4_KALBG, V5EJW3_KALBG, V5ELT4_KALBG, V5ENL2_KALBG, V5EP36_KALBG, V5ESI2_KALBG, V5ETC6_KALBG, V5ETT3_KALBG, V5EUC9_KALBG, V5EWF5_KALBG, V5EWT7_KALBG, V5EZG6_KALBG, V5F0W8_KALBG, V5F3J7_KALBG, V5GIB9_KALBG, V5GPK2_KALBG, V5GQB4_KALBG
Mixed, incl. Alpha crystallin/Hsp20 domain, and Organic solute transporter Ostalpha: V5E396_KALBG, V5EJW3_KALBG, V5ELT4_KALBG, V5ENL2_KALBG, V5EP36_KALBG, V5ETC6_KALBG, V5EWF5_KALBG, V5EWT7_KALBG, V5GIB9_KALBG, V5GPK2_KALBG
Mixed, incl. Organic solute transporter Ostalpha, and Periplasmic space: V5E396_KALBG, V5ENL2_KALBG, V5EP36_KALBG, V5ETC6_KALBG, V5GPK2_KALBG
Mixed, incl. NADH oxidation, and Bax inhibitor 1-related: V5E6N6_KALBG, V5E969_KALBG, V5EJ69_KALBG, V5EMG5_KALBG, V5EQB2_KALBG, V5ES28_KALBG, V5ET98_KALBG, V5EUR7_KALBG, V5EV41_KALBG, V5EWY1_KALBG, V5EWZ8_KALBG, V5EYH0_KALBG, V5GJB4_KALBG
Alternative NADH dehydrogenase: V5EJ69_KALBG, V5ES28_KALBG, V5EUR7_KALBG, V5EV41_KALBG, V5EWZ8_KALBG
Mixed, incl. Bax inhibitor 1-related, and Macro domain-like: V5E969_KALBG, V5EMG5_KALBG, V5EQB2_KALBG, V5ET98_KALBG, V5EYH0_KALBG, V5GJB4_KALBG
Mixed, incl. Post-chaperonin tubulin folding pathway, and MYND finger: V5E8H1_KALBG, V5EE67_KALBG, V5ET17_KALBG, V5ETY7_KALBG, V5EU60_KALBG, V5EZV6_KALBG, V5EZZ0_KALBG, V5GJD9_KALBG, V5GV61_KALBG, V5GVN3_KALBG
Post-chaperonin tubulin folding pathway: V5E8H1_KALBG, V5ET17_KALBG, V5GJD9_KALBG, V5GV61_KALBG, V5GVN3_KALBG
Mixed, incl. Thiolester hydrolase activity, and Synthesis of PC: V5E2T2_KALBG, V5E389_KALBG, V5E3I8_KALBG, V5E3L2_KALBG, V5E7U9_KALBG, V5E803_KALBG, V5ED83_KALBG, V5EEG8_KALBG, V5EIJ2_KALBG, V5EJ91_KALBG, V5EK70_KALBG, V5EPH4_KALBG, V5ESD1_KALBG, V5ETU5_KALBG, V5EUM9_KALBG, V5EW91_KALBG, V5EXM3_KALBG, V5EYF1_KALBG, V5EZW5_KALBG, V5F070_KALBG, V5F0A0_KALBG, V5F2S6_KALBG, V5F2T5_KALBG, V5GK33_KALBG, V5GP83_KALBG, V5GPL4_KALBG, V5GPQ9_KALBG, V5GSW3_KALBG
Mixed, incl. Thiolester hydrolase activity, and Synthesis of PC: V5E2T2_KALBG, V5E389_KALBG, V5E3I8_KALBG, V5E3L2_KALBG, V5E803_KALBG, V5ED83_KALBG, V5EEG8_KALBG, V5EJ91_KALBG, V5EPH4_KALBG, V5ESD1_KALBG, V5ETU5_KALBG, V5EUM9_KALBG, V5EW91_KALBG, V5EXM3_KALBG, V5EYF1_KALBG, V5F070_KALBG, V5F0A0_KALBG, V5F2S6_KALBG, V5F2T5_KALBG, V5GP83_KALBG, V5GPL4_KALBG, V5GPQ9_KALBG, V5GSW3_KALBG
Thiolester hydrolase activity, and Ether biosynthetic process: V5E2T2_KALBG, V5E3I8_KALBG, V5E3L2_KALBG, V5ED83_KALBG, V5EEG8_KALBG, V5EJ91_KALBG, V5EPH4_KALBG, V5ETU5_KALBG, V5EXM3_KALBG, V5F070_KALBG, V5F0A0_KALBG, V5F2S6_KALBG, V5F2T5_KALBG, V5GP83_KALBG, V5GPL4_KALBG, V5GSW3_KALBG
Thioesterase domain, and Ether biosynthetic process: V5E3L2_KALBG, V5EPH4_KALBG, V5EXM3_KALBG, V5F070_KALBG, V5GPL4_KALBG, V5GSW3_KALBG
Protein depalmitoylation, and PGAP1-like protein: V5E3I8_KALBG, V5ED83_KALBG, V5EJ91_KALBG, V5F2S6_KALBG, V5GP83_KALBG
Chloride, and Negative regulation of NF-kappaB transcription factor activity: V5E7U9_KALBG, V5EIJ2_KALBG, V5EK70_KALBG, V5EZW5_KALBG, V5GK33_KALBG
Mixed, incl. EXPERA domain, and Mitotic Telophase/Cytokinesis: V5E7I0_KALBG, V5EKH2_KALBG, V5ES91_KALBG, V5EZ19_KALBG, V5GPC4_KALBG
Mixed, incl. Negative regulation of gluconeogenesis, and CAP domain: V5E6C2_KALBG, V5E7E3_KALBG, V5EB38_KALBG, V5ED30_KALBG, V5ED63_KALBG, V5EF59_KALBG, V5EHB1_KALBG, V5EIM2_KALBG, V5EKK8_KALBG, V5ER75_KALBG, V5ES58_KALBG, V5ET48_KALBG, V5ET55_KALBG, V5EUC8_KALBG, V5EWF9_KALBG, V5EWI0_KALBG, V5EY72_KALBG, V5EZ30_KALBG, V5EZG5_KALBG, V5EZT8_KALBG, V5F1P3_KALBG, V5GTQ1_KALBG, V5GVA7_KALBG
Mixed, incl. Negative regulation of gluconeogenesis, and Yippee domain: V5E6C2_KALBG, V5EB38_KALBG, V5ED30_KALBG, V5ED63_KALBG, V5EKK8_KALBG, V5ER75_KALBG, V5ES58_KALBG, V5ET48_KALBG, V5ET55_KALBG, V5EUC8_KALBG, V5EWF9_KALBG, V5EWI0_KALBG, V5EZT8_KALBG, V5F1P3_KALBG, V5GTQ1_KALBG, V5GVA7_KALBG
Negative regulation of gluconeogenesis, and Yippee domain: V5EB38_KALBG, V5ED30_KALBG, V5EKK8_KALBG, V5ER75_KALBG, V5ET48_KALBG, V5ET55_KALBG, V5EWF9_KALBG, V5EWI0_KALBG, V5F1P3_KALBG, V5GVA7_KALBG
Negative regulation of gluconeogenesis: V5ED30_KALBG, V5EKK8_KALBG, V5ET48_KALBG, V5EWI0_KALBG, V5F1P3_KALBG
Mixed, incl. Ribosomal protein S8, and Protein secretion: V5E6C2_KALBG, V5ED63_KALBG, V5ES58_KALBG, V5EUC8_KALBG, V5EZT8_KALBG, V5GTQ1_KALBG
Mixed, incl. Pectin catabolic process, and tRNA export from nucleus: V5EAR5_KALBG, V5EH47_KALBG, V5EQR6_KALBG, V5EU88_KALBG, V5EXC6_KALBG, V5EY48_KALBG, V5EZS7_KALBG, V5F292_KALBG
Mixed, incl. tRNA threonylcarbamoyladenosine metabolic process, and Ion channel regulatory protein UNC-93: V5E516_KALBG, V5EH96_KALBG, V5EJ53_KALBG, V5EL98_KALBG, KAE1, V5ELD6_KALBG, V5ELQ6_KALBG, V5ENU0_KALBG, V5EPG4_KALBG, V5EPS1_KALBG, V5ESW6_KALBG, V5ETK3_KALBG, V5EUH6_KALBG, V5EV54_KALBG, V5EVA8_KALBG, V5EVN7_KALBG, V5EW99_KALBG, V5EXF7_KALBG, V5EYB6_KALBG, V5F0A4_KALBG, V5F0F3_KALBG, V5GLC9_KALBG
Mixed, incl. tRNA threonylcarbamoyladenosine metabolic process, and Ion channel regulatory protein UNC-93: V5E516_KALBG, V5EH96_KALBG, V5EL98_KALBG, KAE1, V5ELQ6_KALBG, V5ENU0_KALBG, V5EPS1_KALBG, V5EUH6_KALBG, V5EV54_KALBG, V5EVA8_KALBG, V5EVN7_KALBG, V5EW99_KALBG, V5EXF7_KALBG, V5EYB6_KALBG, V5F0A4_KALBG, V5F0F3_KALBG, V5GLC9_KALBG
tRNA threonylcarbamoyladenosine modification, and Glycoside hydrolase family 26: KAE1, V5ENU0_KALBG, V5EPS1_KALBG, V5EUH6_KALBG, V5EV54_KALBG, V5EW99_KALBG, V5EXF7_KALBG, V5EYB6_KALBG, V5F0A4_KALBG, V5F0F3_KALBG
tRNA threonylcarbamoyladenosine modification: KAE1, V5ENU0_KALBG, V5EUH6_KALBG, V5EW99_KALBG, V5F0F3_KALBG
